Biotin metabolism - Zhouia spongiae
KEGG pathway zsp00780
Organism: Zhouia spongiae (Prokaryotes > Bacteria > Bacteroidota > Zhouia)
Projected from a reference pathway through KEGG orthologs, so not all of it need apply to this organism.
Class: Metabolism > Metabolism of cofactors and vitamins

Biotin (vitamin H or vitamin B7) is the essential cofactor of biotin-dependent carboxylases, such as pyruvate carboxylase and acetyl-CoA carboxylase. Mammals cannot synthesize biotin, while in bacteria, fungi, and plants it is synthesized from pimelate thioester through different pathways. In E. coli and many organisms, pimelate thioester is derived from malonyl-ACP. The pathway starts with the methylation to malonyl-ACP methyl ester, followed by the fatty acid chain elongation cycle to form pimeloyl-ACP methyl ester, which is then demethylated to form pimeloyl-ACP. Pimeloyl-ACP is converted to biotin through the final four steps in the biotin bicyclic ring assembly, which are conserved among biotin-producing organisms. In B. subtilis, biotin is derived from pimeloyl-ACP formed by oxidative cleavage of long-chain acyl-ACPs. Some bacteria synthesize biotin from pimeloyl-CoA derived from pimelate. Biotin is covalently attached to biotin-dependent carboxylase by biotin protein ligase, also known as holocarboxylase synthase in mammals, to form an active holocarboxylase. After degradation of the biotinylated carboxylase into biocytin, it is further degraded by biotinidase to release free biotin, which is recycled in holocarboxylase synthesis. Biotin is catabolized by beta-oxidation of the valeric acid side chain or oxidation of sulfur in the heterocyclic ring.

Biotin biosynthesis, pimeloyl-ACP/CoA => biotin (module M00123, complete in this genome)
1) Pimeloyl-[acyl-carrier protein] => 8-Amino-7-oxononanoate. Pimeloyl-[acyl-carrier protein] + L-Alanine <=> 8-Amino-7-oxononanoate + Acyl-carrier protein + CO2 (R10124, EC 2.3.1.47). Catalysed by 8-amino-7-oxononanoate synthase: MQE36_06525, MQE36_16800.
2) New starting compound: Pimeloyl-CoA => 8-Amino-7-oxononanoate. Pimeloyl-CoA + L-Alanine <=> 8-Amino-7-oxononanoate + CoA + CO2 (R03210, EC 2.3.1.47). Catalysed by 8-amino-7-oxononanoate synthase: MQE36_06525, MQE36_16800.
3) 8-Amino-7-oxononanoate => 7,8-Diaminononanoate. S-Adenosyl-L-methionine + 8-Amino-7-oxononanoate <=> S-Adenosyl-4-methylthio-2-oxobutanoate + 7,8-Diaminononanoate (R03231, EC 2.6.1.62). Catalysed by adenosylmethionine---8-amino-7-oxononanoate aminotransferase: bioA (MQE36_06535).
4) 7,8-Diaminononanoate => Dethiobiotin. ATP + 7,8-Diaminononanoate + CO2 <=> ADP + Orthophosphate + Dethiobiotin (R03182, EC 6.3.3.3). Catalysed by dethiobiotin synthetase: bioD (MQE36_06530).
5) Dethiobiotin => Biotin. Dethiobiotin + Sulfur donor + 2 S-Adenosyl-L-methionine + 2 e- + 2 H+ <=> Biotin + 2 L-Methionine + 2 5'-Deoxyadenosine (R01078, EC 2.8.1.6). Catalysed by biotin synthase: bioB (MQE36_06585).

Pimeloyl-ACP biosynthesis, BioC-BioH pathway, malonyl-ACP => pimeloyl-ACP (module M00572, partly present)
1) Malonyl-[acyl-carrier protein] => Malonyl-[acp] methyl ester. Reaction R09543. No gene is listed for this step.
2) Malonyl-[acp] methyl ester => 3-Ketoglutaryl-[acp] methyl ester. Malonyl-[acp] methyl ester + Malonyl-[acyl-carrier protein] <=> 3-Ketoglutaryl-[acp] methyl ester + CO2 + Acyl-carrier protein (R10115, EC 2.3.1.179). Catalysed by 3-oxoacyl-[acyl-carrier-protein] synthase II: fabF (MQE36_06240).
3) 3-Ketoglutaryl-[acp] methyl ester => 3-Hydroxyglutaryl-[acp] methyl ester. 3-Ketoglutaryl-[acp] methyl ester + NADPH + H+ <=> 3-Hydroxyglutaryl-[acp] methyl ester + NADP+ (R10116, EC 1.1.1.100). Catalysed by 3-oxoacyl-[acyl-carrier protein] reductase: fabG (MQE36_13040).
4) 3-Hydroxyglutaryl-[acp] methyl ester => Enoylglutaryl-[acp] methyl ester. Reaction R10117. No gene is listed for this step.
5) Enoylglutaryl-[acp] methyl ester => Glutaryl-[acp] methyl ester. Enoylglutaryl-[acp] methyl ester + NADPH + H+ <=> Glutaryl-[acp] methyl ester + NADP+ (R10118, EC 1.3.1.10). Catalysed by enoyl-[acyl-carrier protein] reductase I: MQE36_14185.
6) Glutaryl-[acp] methyl ester => 3-Ketopimeloyl-[acp] methyl ester. Glutaryl-[acp] methyl ester + Malonyl-[acyl-carrier protein] <=> 3-Ketopimeloyl-[acp] methyl ester + CO2 + Acyl-carrier protein (R10119, EC 2.3.1.179). Catalysed by 3-oxoacyl-[acyl-carrier-protein] synthase II: fabF.
7) 3-Ketopimeloyl-[acp] methyl ester => 3-Hydroxypimeloyl-[acp] methyl ester. 3-Ketopimeloyl-[acp] methyl ester + NADPH + H+ <=> 3-Hydroxypimeloyl-[acp] methyl ester + NADP+ (R10120, EC 1.1.1.100). Catalysed by 3-oxoacyl-[acyl-carrier protein] reductase: fabG.
8) 3-Hydroxypimeloyl-[acp] methyl ester => Enoylpimeloyl-[acp] methyl ester. Reaction R10121. No gene is listed for this step.
9) Enoylpimeloyl-[acp] methyl ester => Pimeloyl-[acyl-carrier protein] methyl ester. Enoylpimeloyl-[acp] methyl ester + NADPH + H+ <=> Pimeloyl-[acyl-carrier protein] methyl ester + NADP+ (R10122, EC 1.3.1.10). Catalysed by enoyl-[acyl-carrier protein] reductase I: MQE36_14185.
10) Pimeloyl-[acyl-carrier protein] methyl ester => Pimeloyl-[acyl-carrier protein]. Reaction R09725. No gene is listed for this step.

Further reactions
- 8-Amino-7-(carboxyamino)nonanoate => Dethiobiotin. 8-Amino-7-(carboxyamino)nonanoate + ATP <=> Dethiobiotin + ADP + Orthophosphate (R12934, EC 6.3.3.3). Catalysed by dethiobiotin synthetase: bioD.
- Biotin => Biotinyl-5'-AMP. ATP + Biotin <=> Diphosphate + Biotinyl-5'-AMP (R01074, EC 6.3.4.15). Catalysed by BirA family transcriptional regulator, biotin operon repressor / biotin---[acetyl-CoA-carboxylase] ligase: MQE36_01230.
- Biotinyl-5'-AMP => Holo-[carboxylase]. Biotinyl-5'-AMP + Apo-[carboxylase] <=> AMP + Holo-[carboxylase] (R05145, EC 6.3.4.15). Catalysed by BirA family transcriptional regulator, biotin operon repressor / biotin---[acetyl-CoA-carboxylase] ligase: MQE36_01230.

Compounds on the reference map, across all species
L-Lysine; Urea; Biotin; 7,8-Diaminononanoate; Pimeloyl-CoA; 8-Amino-7-oxononanoate; Malonyl-[acyl-carrier protein]; Biotinyl-CoA; Dethiobiotin; Pimelate; Biocytin; Biotinyl-5'-AMP; Holo-[carboxylase]; Malonyl-[acp] methyl ester; Pimeloyl-[acyl-carrier protein]; Pimeloyl-[acyl-carrier protein] methyl ester; 3-Ketoglutaryl-[acp] methyl ester; 3-Hydroxyglutaryl-[acp] methyl ester; Enoylglutaryl-[acp] methyl ester; Glutaryl-[acp] methyl ester; 3-Ketopimeloyl-[acp] methyl ester; 3-Hydroxypimeloyl-[acp] methyl ester; Enoylpimeloyl-[acp] methyl ester; Bisnorbiotin; Tetranorbiotin; Biotin sulfoxide; Biotin sulfone; Long-chain acyl-[acyl-carrier protein]; 8-Amino-7-(carboxyamino)nonanoate

Modules complete in this genome
- Biotin biosynthesis, pimeloyl-ACP/CoA => biotin (M00123)

Related pathways
- Fatty acid biosynthesis; Lysine degradation
